A KEGG organism pathway
Organism: Musca domestica (house fly) (Eukaryotes > Animals > Insects > Diptera)
Projected from a reference pathway through KEGG orthologs, so not all of it need apply to this organism.

Interactions and regulation (reference wiring, genes placed by orthology)
- Key: -> activation, -| inhibition, => induced expression, =| repressed expression, --- binding, -+- dissociation, ..> indirect effect, -/- lost interaction, ... state change.
- wb group (wb, LanA, LanB1, LanB2) -> mys
- vkg group (vkg, Col4a1, 101889347 [COL2A], 101887360 [COL9A], 101891613 [COL9A]) -> mys
- wb group -> mys
- vkg group -> mys
- wb group -> mys
- Tsp -> mys
- wb group -> mys
- Tsp -> mys
- vkg group -> mys
- vkg group -> mys
- wb group -> mys
- Tsp -> mys
- Col4a1 group (vkg, Col4a1, Tsp, wb, LanA, LanB1, LanB2, Hml, 101889347 [COL2A], 101887360 [COL9A], 101891613 [COL9A]) -> mys
- mys -> cher group (cher, 101889283 [FLNA], 101893179 [FLNA], 131801382 [FLNA]); rhea; 101895839 [VCL]/131802317 [VCL]; Pax; Actn; 101901293 [FERMT2]/101901676 [FERMT2]; the complex of parvin + stck + Ilk; Fak; Src64B
- Pax -> Act88F group (Act88F, 101887443 [ACTB_G1], 101888968 [ACTB_G1], 101890414 [ACTB_G1], 101901018 [ACTB_G1])
- 101895839 [VCL]/131802317 [VCL] -> Act88F group
- rhea -> Act88F group
- cher group -> Act88F group
- the complex of parvin + stck + Ilk -> Act88F group
- Actn -> Act88F group
- Src64B -> Pi3K21B/Pi3K92E
- Pi3K21B/Pi3K92E -> Akt (indirect effect)
- Akt -> Tor (phosphorylation)
- Fak -> Pi3K21B/Pi3K92E
- Ilk -| 101897532 [GSK3B] (phosphorylation)
- Ilk -> Akt (phosphorylation)
- 101897532 [GSK3B] -| arm (phosphorylation)
- Rac2 group (Rac2, RhoL, Mtl, Rac1, 131806997 [RAC1]) -> Act88F group (indirect effect)
- 101898849 [CDC42]/101899656 [CDC42] -> Act88F group (indirect effect)
- 101896013 [IGF1] -> Egfr group (Egfr, 101895886 [FLT1], 131800419 [FLT1], 101894251 [IGF1R])
- Egfr group --- dock
- dock --- stck

Genes
- 101889347: collagen alpha-1(I) chain [K19719]
- vkg (101895032): collagen alpha-1(III) chain [K06237]
- Col4a1 (101897761): collagen alpha-1(IV) chain [K06237]
- 101887360: collagen alpha-1(XXII) chain-like isoform X1 [K08131]
- 101891613: collagen alpha-1(IX) chain isoform X1 [K08131]
- wb (101892460): laminin subunit alpha-1 [K05637]
- LanA (101897673): laminin subunit alpha [K06240]
- LanB1 (101887411): laminin subunit beta-1 [K05636]
- LanB2 (101890619): laminin subunit gamma-1 [K05635]
- mys (101901675): integrin beta-PS isoform X1 [K05719]
- Tsp (101901673): cartilage oligomeric matrix protein isoform X1 [K04659]
- Hml (101888148): hemocytin isoform X1 [K03900]
- 101889283: filamin-B [K04437]
- 101893179: filamin-C isoform X2 [K04437]
- cher (101894339): filamin-A isoform X8 [K04437]
- 131801382: filamin-C-like isoform X1 [K04437]
- rhea (101889915): talin-1 isoform X1 [K06271]
- Pax (101900781): leupaxin isoform X1 [K05760]
- 101895839: vinculin [K05700]
- 131802317: vinculin [K05700]
- Actn (101887563): alpha-actinin, sarcomeric isoform X1 [K05699]
- 101901293: unc-112-related protein [K17083]
- 101901676: unc-112-related protein [K17083]
- parvin (101896714): beta-parvin isoform X1 [K06275]
- Ilk (101895541): integrin-linked protein kinase [K06272; EC 2.7.11.1]
- stck (101888072): LIM and senescent cell antigen-like-containing domain protein 1 isoform X1 [K23354]
- 101887443: actin-87E [K05692]
- 101888968: actin-5C [K05692]
- 101890414: actin-57B [K05692]
- Act88F (101895248): actin, indirect flight muscle [K05692]
- 101901018: actin-5, muscle-specific [K05692]
- Rac2 (101893580): ras-related protein Rac2 [K04392]
- RhoL (101897174): ras-like GTP-binding protein RhoL [K04392]
- Mtl (101898196): ras-related C3 botulinum toxin substrate 1 isoform X2 [K04392]
- Rac1 (101900181): ras-related protein Rac1 [K04392]
- 131806997: ras-related C3 botulinum toxin substrate 1-like [K04392]
- 101898849: cdc42 homolog [K04393]
- 101899656: cdc42 homolog [K04393]
- 101897532: uncharacterized protein LOC101897532 isoform X1 [K03083; EC 2.7.11.26]
- arm (101899911): armadillo segment polarity protein [K02105]
- Akt (101899191): RAC serine/threonine-protein kinase [K04456; EC 2.7.11.1]
- Tor (101893055): serine/threonine-protein kinase Tor [K07203; EC 2.7.11.1]
- Fak (101887255): focal adhesion kinase 1 [K05725; EC 2.7.10.2]
- Src64B (101901281): tyrosine-protein kinase Src64B [K05704; EC 2.7.10.2]
- Pi3K92E (101900071): phosphatidylinositol 4,5-bisphosphate 3-kinase catalytic subunit delta isoform [K00922; EC 2.7.1.153]
- Pi3K21B (101896300): phosphatidylinositol 3-kinase regulatory subunit gamma [K02649]
- 101896013: LIRP [K05459]
- Egfr (101887261): epidermal growth factor receptor isoform X1 [K04361; EC 2.7.10.1]
- 101894251: insulin-like receptor [K05087; EC 2.7.10.1]
- 101895886: platelet-derived growth factor receptor alpha isoform X1 [K05096; EC 2.7.10.1]
- 131800419: LOW QUALITY PROTEIN: platelet-derived growth factor receptor alpha-like [K05096; EC 2.7.10.1]
- dock (101891988): cytoplasmic protein NCK1 [K19862]

This pathway is Integrin signaling - Musca domestica (house fly).
KEGG pathway mde04518
